Path2Models BMID000000140798: Benzoate degradation
Organism: Rickettsia rickettsii (strain Sheila Smith)
1 reaction and 1 gene.
The model assigns no subsystems; reactions are grouped by the KEGG pathway of their KEGG reaction, so a group may be only a fragment of its pathway. Arrows are two-way because the pipeline did not curate directions.

1. Protocatechuate:oxygen 3,4-oxidoreductase (decyclizing), EC 1.13.11.3
   2 H(+) + 3-carboxy-cis,cis-muconate(3-) <=> 3,4-dihydroxybenzoate + dioxygen  (intracellular)
   Genes: A1G_RS02785